Organism: Globodera pallida. Proteins placed by automatic annotation (unreviewed entries).

Other members. Genes: A0A183C226

Pathway: succinyl-CoA degradation (ketone metabolism) in Globodera pallida.
